One subsystem of EMBL GEMs Microbacterium maritypicum MF109, a genome-scale metabolic model of Microbacterium maritypicum MF109: 40 reactions and 33 genes.
The model file names no subsystems; reactions are grouped by the subsystem or pathway that their identifiers have in BiGG, VMH, KEGG or MetaCyc, so a group may be only a fragment of its pathway.

- 4-Aminobutanoate [extracellular space] + H+ [extracellular space] <=> 4-Aminobutanoate [cytosol] + H+ [cytosol]. 4 aminobutyrate reversible transport in via proton symport, encoded by WP_021199915.1.
- Acetoacetate [extracellular space] + H+ [extracellular space] <=> Acetoacetate [cytosol] + H+ [cytosol]. Acetoacetate transport via proton symport, no gene assigned.
- Acetaldehyde [extracellular space] <=> Acetaldehyde [cytosol]. Acetaldehyde reversible transport, spontaneous (no gene).
- D Arabinose [extracellular space] <=> D Arabinose [cytosol]. D arabinose reversible transport, no gene assigned.
- L-Arginine [extracellular space] + H+ [extracellular space] => L-Arginine [cytosol] + H+ [cytosol]. L arganine reversible transport via proton symport, encoded by WP_021199516.1.
- L-Arginine [extracellular space] <=> L-Arginine [cytosol]. ARGtiDF, encoded by WP_021201625.1.
- L-Aspartate [extracellular space] + 3 H+ [extracellular space] => L-Aspartate [cytosol] + 3 H+ [cytosol]. L-asparate transport via proton symport (3 H), encoded by WP_021200189.1.
- Citrate [extracellular space] + H+ [extracellular space] => Citrate [cytosol] + H+ [cytosol]. Citrate reversible transport via symport, encoded by WP_021199364.1.
- CO2 [extracellular space] <=> CO2 [cytosol]. CO2 transporter via diffusion, spontaneous (no gene).
- Deoxyadenosine [extracellular space] + H+ [extracellular space] => Deoxyadenosine [cytosol] + H+ [cytosol]. Deoxyadenosine transport in via proton symport, encoded by WP_021201219.1.
- ATP [cytosol] + H2O [cytosol] + Deoxyribose [extracellular space] => ADP [cytosol] + H+ [cytosol] + Phosphate [cytosol] + Deoxyribose [cytosol]. Deoxyribose transport via ABC system, encoded by WP_021198313.1 and WP_021201638.1 and WP_031208351.1 and WP_052514676.1.
- Ethanolamine [extracellular space] <=> Ethanolamine [cytosol]. Ethanolamine transport via diffusion  extracellular, no gene assigned.
- Fumarate [extracellular space] + 3 H+ [extracellular space] => Fumarate [cytosol] + 3 H+ [cytosol]. Fumarate transport via proton symport (3 H), encoded by WP_021200189.1.
- D-Glyceraldehyde [extracellular space] <=> D-Glyceraldehyde [cytosol]. Glyceraldehyde facilitated diffusion, encoded by WP_021200456.1 or WP_021201627.1.
- Glycerol [cytosol] <=> Glycerol [extracellular space]. Glycerol transport via channel, encoded by WP_021200456.1 or WP_021201627.1.
- Guanosine [extracellular space] + H+ [extracellular space] => Guanosine [cytosol] + H+ [cytosol]. Guanosine transport in via proton symport, encoded by WP_021201219.1.
- Guanine [extracellular space] + H+ [extracellular space] => Guanine [cytosol] + H+ [cytosol]. Guanine reversible transport via proton symport, encoded by WP_021198859.1.
- H2O [extracellular space] <=> H2O [cytosol]. H2O transport via diffusion, spontaneous (no gene).
- Hydrogen sulfide [extracellular space] <=> Hydrogen sulfide [cytosol]. H2St, spontaneous (no gene).
- H+ [extracellular space] + Hypoxanthine [extracellular space] => H+ [cytosol] + Hypoxanthine [cytosol]. Hypoxanthine reversible transport via proton symport, encoded by WP_021198859.1.
- H+ [extracellular space] + Potassium [extracellular space] => H+ [cytosol] + Potassium [cytosol]. Potassium reversible transport  via proton symport, encoded by WP_021198064.1 or WP_031207735.1 or (WP_021198063.1 and WP_021198064.1).
- H+ [extracellular space] + Lactose [extracellular space] <=> H+ [cytosol] + Lactose [cytosol]. Lactose transport via proton symport, no gene assigned.
- L-Lysine [extracellular space] <=> L-Lysine [cytosol]. LYStiDF, encoded by WP_021201625.1.
- 3 H+ [extracellular space] + L-Malate [extracellular space] => 3 H+ [cytosol] + L-Malate [cytosol]. Malate transport via proton symport (3 H), encoded by WP_021200189.1.
- Sodium [cytosol] + H+ [extracellular space] => H+ [cytosol] + Sodium [extracellular space]. Sodium proton antiporter  HNA is 11, encoded by WP_021198000.1 or WP_021198781.1 or WP_021200073.1 or WP_021200074.1 or WP_021200075.1 or WP_021200078.1 or WP_021201196.1 or WP_021201329.1.
- Ammonium [extracellular space] <=> Ammonium [cytosol]. Ammonia reversible transport, encoded by WP_021200663.1 (can also be spontaneous).
- NMN [extracellular space] => NMN [cytosol]. NMN permease, encoded by WP_021199480.1.
- Nitric oxide [extracellular space] <=> Nitric oxide [cytosol]. NO transport (diffusion), no gene assigned.
- O2 [extracellular space] <=> O2 [cytosol]. O2 transport  diffusion, spontaneous (no gene).
- Ornithine [extracellular space] <=> Ornithine [cytosol]. Ornithine transport via diffusion, encoded by WP_021201625.1.
- H+ [extracellular space] + (R)-Pantothenate [extracellular space] <=> H+ [cytosol] + (R)-Pantothenate [cytosol]. Pantothenate reversible transport via proton symport, encoded by WP_021198464.1.
- Sodium [extracellular space] + (R)-Pantothenate [extracellular space] <=> Sodium [cytosol] + (R)-Pantothenate [cytosol]. Pantothenate sodium symporter, encoded by WP_046398999.1.
- H+ [extracellular space] + L-Proline [extracellular space] <=> H+ [cytosol] + L-Proline [cytosol]. L proline reversible transport via proton symport, encoded by WP_021198353.1 or WP_021199727.1 or WP_021199978.1.
- Sodium [extracellular space] + L-Proline [extracellular space] => Sodium [cytosol] + L-Proline [cytosol]. Na+/Proline-L symporter, encoded by WP_021198353.1.
- Spermidine [cytosol] + H+ [extracellular space] => H+ [cytosol] + Spermidine [extracellular space]. Spermidine transport out via proton antiport, encoded by WP_031207991.1.
- 3 H+ [extracellular space] + Succinate [extracellular space] => 3 H+ [cytosol] + Succinate [cytosol]. Succintate transport via proton symport (3 H), encoded by WP_021200189.1.
- H+ [extracellular space] + Succinate [extracellular space] <=> H+ [cytosol] + Succinate [cytosol]. Succinate transport via proton symport, encoded by WP_031206756.1.
- H+ [extracellular space] + Thiamin [extracellular space] => H+ [cytosol] + Thiamin [cytosol]. Thiamine transport in via proton symport, no gene assigned.
- Urea [extracellular space] <=> Urea [cytosol]. Urea transport via facilitate diffusion, encoded by WP_021200456.1 or WP_021201627.1.
- H+ [extracellular space] + Xanthosine [extracellular space] <=> H+ [cytosol] + Xanthosine [cytosol]. Xanthosine transport in via proton symport, encoded by WP_021201219.1.

Genes: WP_021199915.1, WP_021199516.1, WP_021201625.1, WP_021200189.1, WP_021199364.1, WP_021201219.1, WP_021198313.1, WP_021201638.1, WP_031208351.1, WP_052514676.1, WP_021200456.1, WP_021201627.1, WP_021198859.1, WP_021198064.1, WP_031207735.1, WP_021198063.1, WP_021198000.1, WP_021198781.1, WP_021200073.1, WP_021200074.1, WP_021200075.1, WP_021200078.1, WP_021201196.1, WP_021201329.1, WP_021200663.1, WP_021199480.1, WP_021198464.1, WP_046398999.1, WP_021198353.1, WP_021199727.1, WP_021199978.1, WP_031207991.1, WP_031206756.1

Subsystem: Transport, extracellular